Lysine biosynthesis in unclassified Ruminococcaceae (metagenomic species pangenome msp_1438)
Subsystem of Gut microbiome atlas model msp_1438, a genome-scale metabolic model of unclassified Ruminococcaceae (metagenomic species pangenome msp_1438). It holds 14 reactions.
The model file names no subsystems; reactions are grouped by the subsystem or pathway that their identifiers have in BiGG, VMH, KEGG or MetaCyc, so a group may be only a fragment of its pathway.

reaction | equation | compartment | EC | gene rule | PMID
L-2-Aminoadipate:2-oxoglutarate aminotransferase | 2-Oxoglutarate + L-2-Aminoadipate <=> L-Glutamate + 2-Oxoadipate | cytosol | 2.6.1.39 | - | -
Acetyl-L,L-diaminopimelate aminotransferase | 2-Oxoglutarate + N-acetyl-LL-2,6-diaminopimelate <=> L-Glutamate + L-2-Acetamido-6-oxopimelate | cytosol | 2.6.1.- | - | -
N-Succinyl-L-2,6-diaminoheptanedioate:2-ocoglytarate | 2-Oxoglutarate + N-Succinyl-L-2,6-diaminopimelate <=> L-Glutamate + N-Succinyl-L-2-amino-6-oxopimelate | cytosol | 2.6.1.17 | - | -
Acetyl-CoA:L-2,3,4,5-tetrahydrodipicolinate N2-acetyltransferase | H2O + Acetyl-CoA + tetrahydrodipicolinate <=> CoA + L-2-Acetamido-6-oxopimelate | cytosol | 2.3.1.89 | - | -
N6-Acetyl-LL-2,6-diaminoheptanedioate amidohydrolase | H2O + N-acetyl-LL-2,6-diaminopimelate => Acetate + LL-2,6-Diaminopimelate | cytosol | 3.5.1.47 | - | -
N-Succinyl-LL-2,6-diaminoheptanedioate amidohydrolase | H2O + N-Succinyl-L-2,6-diaminopimelate <=> Succinate + LL-2,6-Diaminopimelate | cytosol | 3.5.1.18 | - | -
LL-2,6-Diaminoheptanedioate 2-epimerase | LL-2,6-Diaminopimelate <=> meso-2,6-Diaminopimelate | cytosol | 5.1.1.7 | - | -
meso-2,6-Diaminoheptanedioate carboxy-lyase | H+ + meso-2,6-Diaminopimelate => CO2 + L-Lysine | cytosol | 4.1.1.20 | - | -
meso-2,6-diaminoheptanedioate:NADP+ oxidoreductase (deaminating) | H2O + NADP + meso-2,6-Diaminopimelate <=> NADPH + NH3 + H+ + L-2-Amino-6-oxopimelate | cytosol | 1.4.1.16 | - | -
UDP-N-acetylmuramoyl-L-alanyl-D-glutamate:meso-2,6- | ATP + meso-2,6-Diaminopimelate + UDP-N-acetylmuramoyl-L-alanyl-D-glutamate => ADP + Phosphate + H+ + UDP-N-acetylmuramoyl-L-alanyl-D-gamma-glutamyl-meso-2-6-diaminopimelate | cytosol | 6.3.2.13 | - | -
UDP-N-acetylmuramoyl-L-alanyl-D-glutamyl-meso-2,6- | ATP + Ala-Ala + UDP-N-acetylmuramoyl-L-alanyl-D-gamma-glutamyl-meso-2-6-diaminopimelate => ADP + Phosphate + H+ + UDP-N-acetylmuramoyl-L-alanyl-D-glutamyl-6-carboxy-L-lysyl-D-alanyl- D-alanine | cytosol | 6.3.2.10, 6.3.2.15 | - | -
LL-2,6-diaminoheptanedioate:2-oxoglutarate aminotransferase | 2-Oxoglutarate + LL-2,6-Diaminopimelate => H2O + L-Glutamate + H+ + tetrahydrodipicolinate | cytosol | 2.6.1.83 | - | -
2,3,4,5-Tetrahydrodipicolinate:NAD+ oxidoreductase | NAD + tetrahydrodipicolinate <=> NADH + H+ + Dihydrodipicolinate | cytosol | 1.3.1.26 | - | -
2,3,4,5-Tetrahydrodipicolinate:NADP+ oxidoreductase | NADP + tetrahydrodipicolinate <=> NADPH + H+ + Dihydrodipicolinate | cytosol | 1.3.1.26 | - | -